Organism: Spirochaeta isovalerica. Proteins placed by automatic annotation (unreviewed entries).

Sub-pathway: XMP from IMP
Step 1 of 1: IMP dehydrogenase (EC 1.1.1.205). Genes: guaB (HNR50_000697, A0A841R225)
  IMP + NAD(+) + H2O = XMP + NADH + H(+) [RHEA:11708]

Pathway: XMP biosynthesis via de novo pathway (purine metabolism) in Spirochaeta isovalerica.
